A KEGG organism pathway
Organism: Streptomyces lunaelactis (Prokaryotes > Bacteria > Actinomycetota > Streptomyces)
Projected from a reference pathway through KEGG orthologs, so not all of it need apply to this organism.

[Reactions]
  Malonyl-CoA => 3,5,7,9,11,13,15-Heptaoxo-hexadecanoyl-[acp]. 8 Malonyl-CoA + Acyl-carrier protein <=> 3,5,7,9,11,13,15-Heptaoxo-hexadecanoyl-[acp] + 8 CO2 + 8 CoA (R09258, EC 2.3.1.-). Catalysed by minimal PKS ketosynthase (KS/KS alpha): SLUN_33540; minimal PKS chain-length factor (CLF/KS beta): SLUN_33545; minimal PKS acyl carrier protein: SLUN_33505.
  3,5,7,9,11,13,15-Heptaoxo-hexadecanoyl-[acp] <=> 7,9,12-Octaketide intermediate 1 (R09259). Catalysed by minimal PKS ketosynthase (KS/KS alpha): SLUN_33540; minimal PKS chain-length factor (CLF/KS beta): SLUN_33545; minimal PKS acyl carrier protein: SLUN_33505.
  7,9,12-Octaketide intermediate 1 => 7,9,12-Octaketide intermediate 2. 7,9,12-Octaketide intermediate 1 + NADPH + H+ <=> 7,9,12-Octaketide intermediate 2 + NADP+ (R09262, EC 1.1.1.-). Catalysed by ketoreductase: SLUN_38485.
  7,9,12-Octaketide intermediate 2 => 7,9,12-Octaketide intermediate 3. 7,9,12-Octaketide intermediate 2 <=> 7,9,12-Octaketide intermediate 3 + 2 H2O (R09265, EC 4.2.1.-). Catalysed by aromatase: SLUN_38595.
  Malonamoyl-[acyl-carrier protein] + Malonyl-CoA => 18-Carbamoyl-3,5,7,9,11,13,15,17-octaoxooctadecanoyl-[acp]. Malonamoyl-[acyl-carrier protein] + 8 Malonyl-CoA <=> 18-Carbamoyl-3,5,7,9,11,13,15,17-octaoxooctadecanoyl-[acp] + 8 CO2 + 8 CoA (R11516, EC 2.3.1.260). Catalysed by minimal PKS ketosynthase (KS/KS alpha): SLUN_33540; minimal PKS chain-length factor (CLF/KS beta): SLUN_33545; minimal PKS acyl carrier protein: SLUN_33505.
  18-Carbamoyl-3,5,7,9,11,13,15,17-octaoxooctadecanoyl-[acp] => C-9 Reduced nonaketamide. 18-Carbamoyl-3,5,7,9,11,13,15,17-octaoxooctadecanoyl-[acp] + NADPH + H+ <=> C-9 Reduced nonaketamide + NADP+ (R06642, EC 1.1.1.-). Catalysed by ketoreductase: SLUN_38485.
  Malonyl-CoA => 3,5,7,9,11,13,15,17,19-Nonaoxo-eicosanoyl-[acp]. 10 Malonyl-CoA + Acyl-carrier protein <=> 3,5,7,9,11,13,15,17,19-Nonaoxo-eicosanoyl-[acp] + 10 CO2 + 10 CoA (R06643, EC 2.3.1.235, 2.3.1.-). Catalysed by minimal PKS ketosynthase (KS/KS alpha): SLUN_33540; minimal PKS chain-length factor (CLF/KS beta): SLUN_33545; minimal PKS acyl carrier protein: SLUN_33505.
  7,9,12-Decaketide intermediate 1 => 7,9,12-Decaketide intermediate 2. 7,9,12-Decaketide intermediate 1 + NADPH + H+ <=> 7,9,12-Decaketide intermediate 2 + NADP+ (R09263, EC 1.1.1.-). Catalysed by ketoreductase: SLUN_38485.
  Acetyl-CoA + Malonyl-CoA => 3,5,7,9,11,13,15-Heptaoxo-hexadecanoyl-[acp]. Acetyl-CoA + 7 Malonyl-CoA + Acyl-carrier protein <=> 3,5,7,9,11,13,15-Heptaoxo-hexadecanoyl-[acp] + 7 CO2 + 7 CoA (R06635, EC 2.3.1.-). Catalysed by minimal PKS ketosynthase (KS/KS alpha): SLUN_33540; minimal PKS chain-length factor (CLF/KS beta): SLUN_33545; minimal PKS acyl carrier protein: SLUN_33505.
  Butanoyl-CoA + Malonyl-CoA => 3,5,7,9,11,13,15-Heptaoxo-octadecanoyl-[acp]. Butanoyl-CoA + 7 Malonyl-CoA + Acyl-carrier protein <=> 3,5,7,9,11,13,15-Heptaoxo-octadecanoyl-[acp] + 7 CO2 + 7 CoA (R06637, EC 2.3.1.-). Catalysed by minimal PKS ketosynthase (KS/KS alpha): SLUN_33540; minimal PKS chain-length factor (CLF/KS beta): SLUN_33545; minimal PKS acyl carrier protein: SLUN_33505.
  Malonyl-CoA + Propanoyl-CoA => 3,5,7,9,11,13,15,17,19-Nonaoxo-henicosanoyl-[acp]. Propanoyl-CoA + 9 Malonyl-CoA + Acyl-carrier protein <=> 3,5,7,9,11,13,15,17,19-Nonaoxo-henicosanoyl-[acp] + 9 CO2 + 9 CoA (R06644, EC 2.3.1.-). Catalysed by minimal PKS ketosynthase (KS/KS alpha): SLUN_33540; minimal PKS chain-length factor (CLF/KS beta): SLUN_33545; minimal PKS acyl carrier protein: SLUN_33505.
  Links 7,9,12-Decaketide intermediate 4 and 7,9,12-Decaketide intermediate 5. 7,9,12-Decaketide intermediate 4 + NADPH + H+ <=> 7,9,12-Decaketide intermediate 5 + NADP+ (R09264, EC 1.1.1.-). Catalysed by ketoreductase: SLUN_38485.
  Butanoyl-CoA + Malonyl-CoA => 3,5,7,9,11,13,15,17,19-Nonaoxo-docosanoyl-[acp]. Butanoyl-CoA + 9 Malonyl-CoA + Acyl-carrier protein <=> 3,5,7,9,11,13,15,17,19-Nonaoxo-docosanoyl-[acp] + 9 CO2 + 9 CoA (R06645, EC 2.3.1.-). Catalysed by minimal PKS ketosynthase (KS/KS alpha): SLUN_33540; minimal PKS chain-length factor (CLF/KS beta): SLUN_33545; minimal PKS acyl carrier protein: SLUN_33505.

Name of this pathway: Biosynthesis of type II polyketide backbone - Streptomyces lunaelactis
KEGG pathway slk01056
Class: Metabolism > Metabolism of terpenoids and polyketides

[Modules complete in this genome]
  Type II polyketide backbone biosynthesis, acyl-CoA + malonyl-CoA => polyketide (M00778)
